Glycolysis in Desulfallas thermosapovorans DSM 6562

Class: Carbohydrate degradation. Proteins placed by automatic annotation (unreviewed entries).

Sub-pathway: D-glyceraldehyde 3-phosphate and glycerone phosphate from D-glucose
Step 1 of 4: hexokinase (EC 2.7.1.1). Genes: LX24_01780 (A0A5S4ZR06)
  D-fructose + ATP = D-fructose 6-phosphate + ADP + H(+) [RHEA:16125]
Step 2 of 4: glucose-6-phosphate isomerase (EC 5.3.1.9). Genes: pgi (LX24_02099, A0A5S4ZRX4)
  alpha-D-glucose 6-phosphate = beta-D-fructose 6-phosphate [RHEA:11816]
Step 3 of 4: 6-phosphofructokinase (EC 2.7.1.11). Genes: pfkA (LX24_01198, A0A5S4ZVK5), pfkA (LX24_00062, A0A5S4ZYG9)
  beta-D-fructose 6-phosphate + ATP = beta-D-fructose 1,6-bisphosphate + ADP + H(+) [RHEA:16109]

Sub-pathway: D-glyceraldehyde 3-phosphate from glycerone phosphate
Step 1 of 1: triose-phosphate isomerase (EC 5.3.1.1). Genes: tpiA (LX24_02109, A0A5S4ZRY4)
  D-glyceraldehyde 3-phosphate = dihydroxyacetone phosphate [RHEA:18585]

Sub-pathway: pyruvate from D-glyceraldehyde 3-phosphate
Step 2 of 5: phosphoglycerate kinase (EC 2.7.2.3). Genes: pgk (LX24_02108, A0A5S4ZQI0)
  (2R)-3-phosphoglycerate + ATP = (2R)-3-phospho-glyceroyl phosphate + ADP [RHEA:14801]
Step 3 of 5: phosphoglycerate mutase (2,3-diphosphoglycerate-dependent) (EC 5.4.2.11); phosphoglycerate mutase (2,3-diphosphoglycerate-independent) (EC 5.4.2.12). Genes: gpmI (LX24_02110, A0A5S4ZPP7)
  (2R)-2-phosphoglycerate = (2R)-3-phosphoglycerate [RHEA:15901]
Step 4 of 5: phosphopyruvate hydratase (EC 4.2.1.11). Genes: eno (LX24_02111, A0A5S4ZQ47)
  (2R)-2-phosphoglycerate = phosphoenolpyruvate + H2O [RHEA:10164]
Step 5 of 5: pyruvate kinase (EC 2.7.1.40). Genes: LX24_01197 (A0A5S4ZU66)
  pyruvate + ATP = phosphoenolpyruvate + ADP + H(+) [RHEA:18157]
